Organism: Fraxinus excelsior (European ash)

Inferred computationally, by protein orthology, from the curated rice pathway; names of forms and residue numbers follow that pathway's proteins.

Steps:

Step 1: syn-copalyl diphosphate->stemar-13-ene
Inputs: syn-copalyl diphosphate
Outputs: stemar-13-ene
Takes place in: plastid stroma
Catalysed by: FRAEX38873_v2_000000420
Where:
  syn-copalyl diphosphate = 5alpha,9beta,10alpha-labda-8(20),13-dien-15-yl diphosphate

Genes (1): FRAEX38873_v2_000000420

Pathway: Oryzalexin S biosynthesis
Plant Reactome R-FEX-1119521; GO: diterpene phytoalexin biosynthetic process (GO:0051502)

Parent pathway: Secondary metabolism